A KEGG organism pathway
Organism: Apodemus sylvaticus (European woodmouse) (Eukaryotes > Animals > Mammals > Rodents)
Projected from a reference pathway through KEGG orthologs, so not all of it need apply to this organism.

## Reactions
- Phenylacetyl-CoA => Phenylacetylglycine. Phenylacetyl-CoA + Glycine <=> Phenylacetylglycine + CoA (R05841, EC 2.3.1.192). Catalysed by glycine N-phenylacetyltransferase: 127689526.
- Phenylpyruvate <=> L-Phenylalanine. L-Phenylalanine + 2-Oxoglutarate <=> Phenylpyruvate + L-Glutamate (R00694, EC 2.6.1.1, 2.6.1.5). Catalysed by tyrosine aminotransferase: Tat (127671822); aspartate aminotransferase, cytoplasmic: Got1l1 (127668704), Got1 (127687162); aspartate aminotransferase, mitochondrial: Got2 (127671748).
- Phenylpyruvate => 2-Hydroxyphenylacetate. Phenylpyruvate + Oxygen <=> 2-Hydroxyphenylacetate + CO2 (R01372, EC 1.13.11.27). Catalysed by 4-hydroxyphenylpyruvate dioxygenase: Hpd (127672717).
- Phenylacetaldehyde <=> Phenylacetic acid. Phenylacetaldehyde + NAD+ + H2O <=> Phenylacetic acid + NADH + H+ (R02536, EC 1.2.1.5). Catalysed by aldehyde dehydrogenase (NAD(P)+): 127693169, 127693205, Aldh3b1 (127693270), Aldh3a1 (127694407).
- Phenylacetaldehyde <=> Phenylacetic acid. Phenylacetaldehyde + NADP+ + H2O <=> Phenylacetic acid + NADPH + H+ (R02537, EC 1.2.1.5). Catalysed by aldehyde dehydrogenase (NAD(P)+): 127693169, 127693205, Aldh3b1, Aldh3a1.
- Phenylpyruvate <=> 2-Hydroxy-3-phenylpropenoate (R01378, EC 5.3.2.1). Catalysed by phenylpyruvate tautomerase: Mif (127670227).
- L-Phenylalanine => Phenylpyruvate. L-Phenylalanine + H2O + Oxygen <=> Phenylpyruvate + Ammonia + Hydrogen peroxide (R00689, EC 1.4.3.2). Catalysed by L-amino-acid oxidase: Il4i1 (127669744), 127693934.
- L-Phenylalanine => Phenethylamine. L-Phenylalanine <=> Phenethylamine + CO2 (R00699, EC 4.1.1.28). Catalysed by aromatic-L-amino-acid/L-tryptophan decarboxylase: Ddc (127696049).
- Phenethylamine <=> Phenylacetaldehyde. Phenethylamine + Oxygen + H2O <=> Phenylacetaldehyde + Ammonia + Hydrogen peroxide (R02613, EC 1.4.3.21, 1.4.3.4). Catalysed by monoamine oxidase: Maob (127675248), Maoa (127675301); primary-amine oxidase: Aoc3 (127693332), Aoc2 (127693333).
- L-Phenylalanine => L-Tyrosine. Tetrahydrobiopterin + L-Phenylalanine + Oxygen <=> Dihydrobiopterin + L-Tyrosine + H2O (R01795, EC 1.14.16.1). Catalysed by phenylalanine-4-hydroxylase: Pah (127670504).

Name of this pathway: Phenylalanine metabolism - Apodemus sylvaticus (European woodmouse)
KEGG pathway asyl00360
Class: Metabolism > Amino acid metabolism
